MapMan bin: Phytohormone action > brassinosteroid > biosynthesis > 3-epi-6-deoxocathasterone 23-monooxygenase
Species: Zea mays
Database: MapMan bin assignment (MapMan store resource 537)
Identifier: 11.3.1.4
Parent bin: Phytohormone action > brassinosteroid > biosynthesis

Genes assigned to this bin (2):
- LOC100384722 (putative cytochrome P450 superfamily protein)
- LOC103630138 (cytochrome P450 90D2)
